Heme synthesis in Ruminococcus gnavus ATCC 29149
Subsystem of AGORA2 Ruminococcus gnavus ATCC 29149, a genome-scale metabolic model of Ruminococcus gnavus ATCC 29149, version 2.01. It holds 3 reactions and 3 genes.

1. Coproporphyrinogen Oxidase (O2 Required) (CPPPGO), EC 1.3.3.3
   Coproporphyrinogen III + 2 H+ + O2 => 2 CO2 + 2 H2O + Protoporphyrinogen IX  (cytosol)
   Genes: 411470.6.peg.349
   Rhea 18260; KEGG R03220; MetaNetX MNXR96880

2. Hydroxymethylbilane Synthase (HMBS), EC 2.5.1.61, 4.3.1.8
   H2O + 4 Porphobilinogen => Hydroxymethylbilane + 4 Ammonium  (cytosol)
   Genes: 411470.6.peg.2881
   Rhea 13188; KEGG R00084; MetaNetX MNXR100658

3. Uroporphyrinogen-Iii Synthase (UPP3S), EC 4.2.1.75
   Hydroxymethylbilane => H2O + Uroporphyrinogen III  (cytosol)
   Genes: 411470.6.peg.2879
   KEGG R03165; MetaNetX MNXR105139